Pathway: Tyrosine metabolism - Woronichinia naegeliana
KEGG pathway wna00350
Organism: Woronichinia naegeliana (Prokaryotes > Bacteria > Cyanobacteriota > Woronichinia)
Projected from a reference pathway through KEGG orthologs, so not all of it need apply to this organism.
Only part of this genome's gene assignments is listed here.
Class: Metabolism > Amino acid metabolism

## Reactions
L-Tyrosine <=> 3-(4-Hydroxyphenyl)pyruvate. L-Tyrosine + 2-Oxoglutarate <=> 3-(4-Hydroxyphenyl)pyruvate + L-Glutamate (R00734, EC 2.6.1.1, 2.6.1.9). Catalysed by aspartate aminotransferase: KA717_27735; histidinol-phosphate aminotransferase: hisC (KA717_22265).
3-(4-Hydroxyphenyl)pyruvate => Homogentisate. 3-(4-Hydroxyphenyl)pyruvate + Oxygen <=> Homogentisate + CO2 (R02521, EC 1.13.11.27). Catalysed by 4-hydroxyphenylpyruvate dioxygenase: hppD (KA717_38805).
3-(4-Hydroxyphenyl)pyruvate <=> 2-Hydroxy-3-(4-hydroxyphenyl)propenoate (R03342, EC 5.3.2.1). Catalysed by phenylpyruvate tautomerase: KA717_07150.
Succinate semialdehyde => Succinate. Succinate semialdehyde + NAD+ + H2O <=> Succinate + NADH + H+ (R00713, EC 1.2.1.16). Catalysed by succinate-semialdehyde dehydrogenase / glutarate-semialdehyde dehydrogenase: KA717_34660.
Succinate semialdehyde => Succinate. Succinate semialdehyde + NADP+ + H2O <=> Succinate + NADPH + H+ (R00714, EC 1.2.1.16, 1.2.1.79). Catalysed by succinate-semialdehyde dehydrogenase / glutarate-semialdehyde dehydrogenase: KA717_34660.
3,4-Dihydroxyphenylethyleneglycol <=> 3,4-Dihydroxymandelaldehyde. 3,4-Dihydroxyphenylethyleneglycol + NAD+ <=> 3,4-Dihydroxymandelaldehyde + NADH + H+ (R04880, EC 1.1.1.1). Catalysed by S-(hydroxymethyl)glutathione dehydrogenase / alcohol dehydrogenase: KA717_35420; acetaldehyde dehydrogenase / alcohol dehydrogenase: adhE (KA717_14400).
